MapMan bin: Coenzyme metabolism > iron-sulfur cluster assembly machinery > plastidial SUF system > assembly phase > SUF-BCD scaffold complex > component SUF-D
Species: Vaccinium macrocarpon
Database: MapMan bin assignment (PLAZA 5.0)
Identifier: 7.11.1.1.1.3
Parent bin: Coenzyme metabolism > iron-sulfur cluster assembly machinery > plastidial SUF system > assembly phase > SUF-BCD scaffold complex

Genes assigned to this bin (1):
- vmacro14161
